L-threonine biosynthesis in Thalassotalea litorea

Class: Amino-acid biosynthesis. Proteins placed by automatic annotation (unreviewed entries).

Sub-pathway: L-threonine from L-aspartate
Step 1 of 5: aspartate kinase (EC 2.7.2.4). Genes: FE810_10580 (A0A5R9IHW9), lysC (FE810_05995, A0A5R9ISI2)
  L-aspartate + ATP = 4-phospho-L-aspartate + ADP [RHEA:23776]
Step 1 of 5: aspartate kinase (EC 2.7.2.4); homoserine dehydrogenase (EC 1.1.1.3). Genes: FE810_15945 (A0A5R9IBU3), thrA (FE810_03160, A0A5R9IVV2)
  L-aspartate + ATP = 4-phospho-L-aspartate + ADP [RHEA:23776]
  L-homoserine + NAD(+) = L-aspartate 4-semialdehyde + NADH + H(+) [RHEA:15757]
  L-homoserine + NADP(+) = L-aspartate 4-semialdehyde + NADPH + H(+) [RHEA:15761]
Step 2 of 5: aspartate-semialdehyde dehydrogenase (EC 1.2.1.11). Genes: asd (FE810_13070, A0A5R9IG10)
  L-aspartate 4-semialdehyde + phosphate + NADP(+) = 4-phospho-L-aspartate + NADPH + H(+) [RHEA:24284]
Step 4 of 5: homoserine kinase (EC 2.7.1.39). Genes: thrB (FE810_03165, A0A5R9IT81)
  L-homoserine + ATP = O-phospho-L-homoserine + ADP + H(+) [RHEA:13985]
Step 5 of 5: threonine synthase (EC 4.2.3.1). Genes: thrC (FE810_03170, A0A5R9IZF4)
  O-phospho-L-homoserine + H2O = L-threonine + phosphate [RHEA:10840]
